Pathway: Valine, leucine and isoleucine degradation - Anopheles funestus (African malaria mosquito)
KEGG pathway afun00280
Organism: Anopheles funestus (African malaria mosquito) (Eukaryotes > Animals > Insects > Diptera)
Genes are placed on KEGG's reference pathway by orthology. The organism may not use every step.
Class: Metabolism > Amino acid metabolism

Leucine degradation, leucine => acetoacetate + acetyl-CoA (module M00036, complete in this genome)
(1) L-Leucine <=> 4-Methyl-2-oxopentanoate. L-Leucine + 2-Oxoglutarate <=> 4-Methyl-2-oxopentanoate + L-Glutamate (R01090, EC 2.6.1.42). Catalysed by branched-chain amino acid aminotransferase: Bcat (125771390).
(2) 4-Methyl-2-oxopentanoate + Enzyme N6-(lipoyl)lysine => [Dihydrolipoyllysine-residue (2-methylpropanoyl)transferase] S-(3-methylbutanoyl)dihydrolipoyllysine. 4-Methyl-2-oxopentanoate + Thiamin diphosphate <=> 3-Methyl-1-hydroxybutyl-ThPP + CO2 (R07601, EC 1.2.4.4). Catalysed by 2-oxoisovalerate dehydrogenase E1 component subunit alpha: BckdhA (125763290); 2-oxoisovalerate dehydrogenase E1 component subunit beta: BckdhB (125771485). Then: 3-Methyl-1-hydroxybutyl-ThPP + Enzyme N6-(lipoyl)lysine <=> [Dihydrolipoyllysine-residue (2-methylpropanoyl)transferase] S-(3-methylbutanoyl)dihydrolipoyllysine + Thiamin diphosphate (R07602, EC 1.2.4.4). Catalysed by 2-oxoisovalerate dehydrogenase E1 component subunit alpha: BckdhA; 2-oxoisovalerate dehydrogenase E1 component subunit beta: BckdhB.
(3) [Dihydrolipoyllysine-residue (2-methylpropanoyl)transferase] S-(3-methylbutanoyl)dihydrolipoyllysine => 3-Methylbutanoyl-CoA + Enzyme N6-(dihydrolipoyl)lysine. 3-Methylbutanoyl-CoA + Enzyme N6-(dihydrolipoyl)lysine <=> CoA + [Dihydrolipoyllysine-residue (2-methylpropanoyl)transferase] S-(3-methylbutanoyl)dihydrolipoyllysine (R04097, EC 2.3.1.168). Catalysed by 2-oxoisovalerate dehydrogenase E2 component (dihydrolipoyl transacylase): Dbct (125767960).
(4) Enzyme N6-(dihydrolipoyl)lysine => Enzyme N6-(lipoyl)lysine. Enzyme N6-(dihydrolipoyl)lysine + NAD+ <=> Enzyme N6-(lipoyl)lysine + NADH + H+ (R07618, EC 1.8.1.4). Catalysed by dihydrolipoyl dehydrogenase: 125767405.
(5) From the product of step 3: 3-Methylbutanoyl-CoA => 3-Methylcrotonyl-CoA. 3-Methylbutanoyl-CoA + FAD <=> 3-Methylcrotonyl-CoA + FADH2 (R04095, EC 1.3.8.4, 1.3.8.7). Catalysed by acyl-CoA dehydrogenase: Mcad (125772149); isovaleryl-CoA dehydrogenase: 125771166.
(6) 3-Methylcrotonyl-CoA => 3-Methylglutaconyl-CoA. ATP + 3-Methylcrotonyl-CoA + HCO3- <=> ADP + Orthophosphate + 3-Methylglutaconyl-CoA (R04138, EC 6.4.1.4). Catalysed by 3-methylcrotonyl-CoA carboxylase alpha subunit: Mccc1 (125764253); 3-methylcrotonyl-CoA carboxylase beta subunit: Mccc2 (125774689).
(7) 3-Methylglutaconyl-CoA <=> (S)-3-Hydroxy-3-methylglutaryl-CoA. (S)-3-Hydroxy-3-methylglutaryl-CoA <=> 3-Methylglutaconyl-CoA + H2O (R02085, EC 4.2.1.18). Catalysed by methylglutaconyl-CoA hydratase: 125768779.
(8) (S)-3-Hydroxy-3-methylglutaryl-CoA => Acetoacetate. (S)-3-Hydroxy-3-methylglutaryl-CoA <=> Acetyl-CoA + Acetoacetate (R01360, EC 4.1.3.4). Catalysed by hydroxymethylglutaryl-CoA lyase: 125766300.

Further reactions
  3-Methyl-2-oxobutanoic acid + Thiamin diphosphate => 2-Methyl-1-hydroxypropyl-ThPP. 3-Methyl-2-oxobutanoic acid + Thiamin diphosphate <=> 2-Methyl-1-hydroxypropyl-ThPP + CO2 (R07599, EC 1.2.4.4). Catalysed by 2-oxoisovalerate dehydrogenase E1 component subunit alpha: BckdhA; 2-oxoisovalerate dehydrogenase E1 component subunit beta: BckdhB.
  2-Methyl-1-hydroxypropyl-ThPP + Enzyme N6-(lipoyl)lysine <=> [Dihydrolipoyllysine-residue (2-methylpropanoyl)transferase] S-(2-methylpropanoyl)dihydrolipoyllysine + Thiamin diphosphate (R07600, EC 1.2.4.4). Catalysed by 2-oxoisovalerate dehydrogenase E1 component subunit alpha: BckdhA; 2-oxoisovalerate dehydrogenase E1 component subunit beta: BckdhB.
  (S)-3-Methyl-2-oxopentanoic acid + Thiamin diphosphate => 2-Methyl-1-hydroxybutyl-ThPP. (S)-3-Methyl-2-oxopentanoic acid + Thiamin diphosphate <=> 2-Methyl-1-hydroxybutyl-ThPP + CO2 (R07603, EC 1.2.4.4). Catalysed by 2-oxoisovalerate dehydrogenase E1 component subunit alpha: BckdhA; 2-oxoisovalerate dehydrogenase E1 component subunit beta: BckdhB.
  Enzyme N6-(lipoyl)lysine + 2-Methyl-1-hydroxybutyl-ThPP => [Dihydrolipoyllysine-residue (2-methylpropanoyl)transferase] S-(2-methylbutanoyl)dihydrolipoyllysine + Thiamin diphosphate. 2-Methyl-1-hydroxybutyl-ThPP + Enzyme N6-(lipoyl)lysine <=> [Dihydrolipoyllysine-residue (2-methylpropanoyl)transferase] S-(2-methylbutanoyl)dihydrolipoyllysine + Thiamin diphosphate (R07604, EC 1.2.4.4). Catalysed by 2-oxoisovalerate dehydrogenase E1 component subunit alpha: BckdhA; 2-oxoisovalerate dehydrogenase E1 component subunit beta: BckdhB.
  [Dihydrolipoyllysine-residue (2-methylpropanoyl)transferase] S-(2-methylbutanoyl)dihydrolipoyllysine => (S)-2-Methylbutanoyl-CoA + Enzyme N6-(dihydrolipoyl)lysine. (S)-2-Methylbutanoyl-CoA + Enzyme N6-(dihydrolipoyl)lysine <=> CoA + [Dihydrolipoyllysine-residue (2-methylpropanoyl)transferase] S-(2-methylbutanoyl)dihydrolipoyllysine (R03174, EC 2.3.1.168). Catalysed by 2-oxoisovalerate dehydrogenase E2 component (dihydrolipoyl transacylase): Dbct.
  (S)-2-Methylbutanoyl-CoA => 2-Methylbut-2-enoyl-CoA. (S)-2-Methylbutanoyl-CoA + Acceptor <=> 2-Methylbut-2-enoyl-CoA + Reduced acceptor (R03172, EC 1.3.8.1, 1.3.8.5, 1.3.8.7). Catalysed by butyryl-CoA dehydrogenase: Arc42 (125761232), 125763760; acyl-CoA dehydrogenase: Mcad; short-chain 2-methylacyl-CoA dehydrogenase: 125761965.
  2-Methylbut-2-enoyl-CoA => (2S,3S)-3-Hydroxy-2-methylbutanoyl-CoA. (2S,3S)-3-Hydroxy-2-methylbutanoyl-CoA <=> 2-Methylbut-2-enoyl-CoA + H2O (R04204, EC 4.2.1.17). Catalysed by enoyl-CoA hydratase: Echs1 (125770248); enoyl-CoA hydratase / long-chain 3-hydroxyacyl-CoA dehydrogenase: Mtpalpha (125761799).
  (2S,3S)-3-Hydroxy-2-methylbutanoyl-CoA <=> 2-Methylacetoacetyl-CoA. (2S,3S)-3-Hydroxy-2-methylbutanoyl-CoA + NAD+ <=> 2-Methylacetoacetyl-CoA + NADH + H+ (R04203, EC 1.1.1.178, 1.1.1.35). Catalysed by 3-hydroxyacyl-CoA dehydrogenase: 125770920; 3-hydroxyacyl-CoA dehydrogenase / 3-hydroxy-2-methylbutyryl-CoA dehydrogenase: scu (125775105).
  2-Methylacetoacetyl-CoA => Propanoyl-CoA + Acetyl-CoA. Propanoyl-CoA + Acetyl-CoA <=> CoA + 2-Methylacetoacetyl-CoA (R00927, EC 2.3.1.16). Catalysed by acetyl-CoA acyltransferase 2: yip2 (125768874); acetyl-CoA acyltransferase: Mtpbeta (125770201).
  Acetyl-CoA <=> Acetoacetyl-CoA. 2 Acetyl-CoA <=> CoA + Acetoacetyl-CoA (R00238, EC 2.3.1.16, 2.3.1.9). Catalysed by acetyl-CoA C-acetyltransferase: Acat2 (125760435), Acat1 (125771648); acetyl-CoA acyltransferase 2: yip2; acetyl-CoA acyltransferase: Mtpbeta.
  Acetyl-CoA + Acetoacetyl-CoA => (S)-3-Hydroxy-3-methylglutaryl-CoA. (S)-3-Hydroxy-3-methylglutaryl-CoA + CoA <=> Acetyl-CoA + H2O + Acetoacetyl-CoA (R01978, EC 2.3.3.10). Catalysed by hydroxymethylglutaryl-CoA synthase: 125769325.
  [Dihydrolipoyllysine-residue (2-methylpropanoyl)transferase] S-(2-methylpropanoyl)dihydrolipoyllysine => 2-Methylpropanoyl-CoA + Enzyme N6-(dihydrolipoyl)lysine. 2-Methylpropanoyl-CoA + Enzyme N6-(dihydrolipoyl)lysine <=> CoA + [Dihydrolipoyllysine-residue (2-methylpropanoyl)transferase] S-(2-methylpropanoyl)dihydrolipoyllysine (R02662, EC 2.3.1.168). Catalysed by 2-oxoisovalerate dehydrogenase E2 component (dihydrolipoyl transacylase): Dbct.
  2-Methylpropanoyl-CoA => 2-Methylprop-2-enoyl-CoA. 2-Methylpropanoyl-CoA + Acceptor <=> 2-Methylprop-2-enoyl-CoA + Reduced acceptor (R02661, EC 1.3.8.1, 1.3.8.5, 1.3.8.7). Catalysed by butyryl-CoA dehydrogenase: Arc42, 125763760; acyl-CoA dehydrogenase: Mcad; short-chain 2-methylacyl-CoA dehydrogenase: 125761965.
  2-Methylprop-2-enoyl-CoA => (S)-3-Hydroxyisobutyryl-CoA. 2-Methylprop-2-enoyl-CoA + H2O <=> (S)-3-Hydroxyisobutyryl-CoA (R04224, EC 4.2.1.17). Catalysed by enoyl-CoA hydratase: Echs1; enoyl-CoA hydratase / long-chain 3-hydroxyacyl-CoA dehydrogenase: Mtpalpha.
  (S)-3-Hydroxyisobutyryl-CoA => (S)-3-Hydroxyisobutyrate. (S)-3-Hydroxyisobutyryl-CoA + H2O <=> CoA + (S)-3-Hydroxyisobutyrate (R05064, EC 3.1.2.4). Catalysed by 3-hydroxyisobutyryl-CoA hydrolase: Hibch (125760567).
  (S)-3-Hydroxyisobutyrate <=> (S)-Methylmalonate semialdehyde. (S)-3-Hydroxyisobutyrate + NAD+ <=> (S)-Methylmalonate semialdehyde + NADH + H+ (R05066, EC 1.1.1.31). Catalysed by 3-hydroxyisobutyrate/3-hydroxypropionate dehydrogenase: 125772222.
  (S)-Methylmalonate semialdehyde => Methylmalonate. (S)-Methylmalonate semialdehyde + NAD+ + H2O <=> Methylmalonate + NADH + H+ (R03869, EC 1.2.1.3). Catalysed by aldehyde dehydrogenase (NAD+): 125761710, Aldh (125762067), 125766128; aldehyde dehydrogenase family 7 member A1: Aldh7A1 (125772824).
  Methylmalonate => (R)-Methylmalonyl-CoA. Methylmalonate + CoA + ATP <=> (R)-Methylmalonyl-CoA + AMP + Diphosphate (R03383, EC 6.2.1.-). Catalysed by malonyl-CoA/methylmalonyl-CoA synthetase: Acsf3 (125768364).
  3-Methylcrotonyl-CoA <=> 3-Hydroxyisovaleryl-CoA. 3-Hydroxyisovaleryl-CoA <=> 3-Methylcrotonyl-CoA + H2O (R04137, EC 4.2.1.17). Catalysed by enoyl-CoA hydratase: Echs1; enoyl-CoA hydratase / long-chain 3-hydroxyacyl-CoA dehydrogenase: Mtpalpha.
  Acetoacetate <=> Acetoacetyl-CoA. Succinyl-CoA + Acetoacetate <=> Succinate + Acetoacetyl-CoA (R00410, EC 2.8.3.5). Catalysed by 3-oxoacid CoA-transferase: SCOT (125770454).
  L-Valine <=> 3-Methyl-2-oxobutanoic acid. L-Valine + 2-Oxoglutarate <=> 3-Methyl-2-oxobutanoic acid + L-Glutamate (R01214, EC 2.6.1.42). Catalysed by branched-chain amino acid aminotransferase: Bcat.
  (R)-3-Amino-2-methylpropanoate <=> 2-Methyl-3-oxopropanoate. (R)-3-Amino-2-methylpropanoate + Pyruvate <=> 2-Methyl-3-oxopropanoate + L-Alanine (R02050, EC 2.6.1.40). Catalysed by alanine-glyoxylate transaminase / (R)-3-amino-2-methylpropionate-pyruvate transaminase: 125771803.
  2-Methyl-3-oxopropanoate => Propanoyl-CoA. 2-Methyl-3-oxopropanoate + CoA + NAD+ <=> Propanoyl-CoA + CO2 + NADH + H+ (R00922, EC 1.2.1.27). Catalysed by malonate-semialdehyde dehydrogenase (acetylating) / methylmalonate-semialdehyde dehydrogenase: 125765039.
  L-Isoleucine <=> (S)-3-Methyl-2-oxopentanoic acid. L-Isoleucine + 2-Oxoglutarate <=> (S)-3-Methyl-2-oxopentanoic acid + L-Glutamate (R02199, EC 2.6.1.42). Catalysed by branched-chain amino acid aminotransferase: Bcat.
  L-3-Aminoisobutanoate <=> (S)-Methylmalonate semialdehyde. L-3-Aminoisobutanoate + 2-Oxoglutarate <=> (S)-Methylmalonate semialdehyde + L-Glutamate (R04188, EC 2.6.1.22). Catalysed by 4-aminobutyrate aminotransferase / (S)-3-amino-2-methylpropionate transaminase: Gabat (125767649).

Modules complete in this genome
  Leucine degradation, leucine => acetoacetate + acetyl-CoA (M00036)
